Molybdopterin biosynthesis in Sphingomonas aurantiaca

Class: Cofactor biosynthesis. Proteins placed by automatic annotation (unreviewed entries).

Member: molybdopterin synthase (EC 2.8.1.12). Genes: C8J26_1345 (A0A2T5GNY8)
  2 [molybdopterin-synthase sulfur-carrier protein]-C-terminal-Gly-aminoethanethioate + cyclic pyranopterin phosphate + H2O = molybdopterin + 2 [molybdopterin-synthase sulfur-carrier protein]-C-terminal Gly-Gly + 2 H(+) [RHEA:26333]
Member: molybdopterin molybdotransferase (EC 2.10.1.1). Genes: C8J26_1757 (A0A2T5GQ08)
  adenylyl-molybdopterin + molybdate = Mo-molybdopterin + AMP + H(+) [RHEA:35047]
Member: GTP 3',8-cyclase (EC 4.1.99.22). Genes: moaA (C8J26_2805, A0A2T5GKW3)
  GTP + AH2 + S-adenosyl-L-methionine = (8S)-3',8-cyclo-7,8-dihydroguanosine 5'-triphosphate + 5'-deoxyadenosine + L-methionine + A + H(+) [RHEA:49576]
Member: cyclic pyranopterin monophosphate synthase (EC 4.6.1.17). Genes: moaC (C8J26_1759, A0A2T5GQ34)
  (8S)-3',8-cyclo-7,8-dihydroguanosine 5'-triphosphate = cyclic pyranopterin phosphate + diphosphate [RHEA:49580]
Other members. Genes: C8J26_1288 (A0A2T5GNR3)
